Organism: Zea mays
Source: MapMan bin assignment (PLAZA 5.0)

Genes assigned to this bin (1):
- LOC103650090 (quinolinate synthase, chloroplastic)

MapMan bin: Coenzyme metabolism > iron-sulfur cluster assembly machinery > plastidial SUF system > assembly phase > SUF-SE sulfur transfer complex > cysteine desulfurase activator component SUF-E2/3
Identifier: 7.11.1.1.2.3
Parent bin: Coenzyme metabolism > iron-sulfur cluster assembly machinery > plastidial SUF system > assembly phase > SUF-SE sulfur transfer complex
